Organism: Plasmodiophora brassicae. Proteins placed by automatic annotation (unreviewed entries).

Sub-pathway: protoheme from protoporphyrin-IX
Step 1 of 1: protoporphyrin ferrochelatase (EC 4.98.1.1). Genes: PBRA_004313 (A0A0G4IKH5)
  heme b + 2 H(+) = protoporphyrin IX + Fe(2+) [RHEA:22584]

Pathway: protoheme biosynthesis (porphyrin-containing compound metabolism) in Plasmodiophora brassicae.
